Phosphatidylinositol phosphate biosynthesis in Bifidobacterium thermophilum RBL67

Class: Phospholipid metabolism. Proteins placed by automatic annotation (unreviewed entries).

Member. Genes: D805_1059 (M4RCT9)
  a CDP-1,2-diacyl-sn-glycerol + 1D-myo-inositol 3-phosphate = a 1,2-diacyl-sn-glycero-3-phospho-(1D-myo-inositol-3-phosphate) + CMP + H(+) [RHEA:60504]
  1,2-di-(9Z-octadecenoyl)-sn-glycero-3-cytidine-5'-diphosphate + 1D-myo-inositol 3-phosphate = 1,2-di-(9Z-octadecenoyl)-sn-glycero-3-phospho-(1D-myo-inositol-3-phosphate) + CMP + H(+) [RHEA:61216]
